L-threonine degradation via propanoate pathway in Sulfurimonas crateris

Class: Amino-acid degradation. Proteins placed by automatic annotation (unreviewed entries).

Sub-pathway: propanoate from L-threonine
Step 1 of 4: L-serine ammonia-lyase (EC 4.3.1.17). Genes: FCU45_04955 (A0A4U2Z7H3)
  L-serine = pyruvate + NH4(+) [RHEA:19169]
